Organism: Paenirhizobium daejeonense. Proteins placed by automatic annotation (unreviewed entries).

Sub-pathway: N-formimidoyl-L-glutamate from L-histidine
Step 1 of 3: histidine ammonia-lyase (EC 4.3.1.3). Genes: hutH (G6N76_15845, A0A6M1RUP8)
  L-histidine = trans-urocanate + NH4(+) [RHEA:21232]
Step 2 of 3: urocanate hydratase (EC 4.2.1.49). Genes: hutU (G6N76_15835, A0A6M1S7D1)
  4-imidazolone-5-propanoate = trans-urocanate + H2O [RHEA:13101]
Step 3 of 3: imidazolonepropionase (EC 3.5.2.7). Genes: hutI (G6N76_15850, A0A6M1S2K1)
  4-imidazolone-5-propanoate + H2O = N-formimidoyl-L-glutamate [RHEA:23660]

Pathway: L-histidine degradation into L-glutamate (amino-acid degradation) in Paenirhizobium daejeonense.
